Organism: Oryza sativa Japonica Group
Source: MapMan bin assignment (MapMan store resource 541)

Genes assigned to this bin (1):
- LOC4332904 (probable protein S-acyltransferase 17)

MapMan bin: Protein modification > lipidation > Cys-linked S-acylation > protein S-acyltransferase (PAT17)
Identifier: 18.3.3.5
Parent bin: Protein modification > lipidation > Cys-linked S-acylation
